Cell cycle organisation > cytokinesis
Ceratophyllum demersum, MapMan bin assignment (PLAZA 5.0)

Identifier: 13.4
Parent bin: Cell cycle organisation
Child terms with annotated genes: Cell cycle organisation > cytokinesis > preprophase microtubule organization (24); Cell cycle organisation > cytokinesis > cell-plate formation (29); Cell cycle organisation > cytokinesis > phragmoplast microtubule organization (15); Cell cycle organisation > cytokinesis > phragmoplast disassembly (11); Cell cycle organisation > cytokinesis > endoplasmic reticulum (ER) reorganisation (24)

Cell cycle organisation > cytokinesis > preprophase microtubule organization (24):
CDE01G0229, CDE02G0952, CDE02G1653, CDE02G2444, CDE02G3724, CDE04G1083, CDE05G0334, CDE05G0461, CDE05G2722, CDE05G3196, CDE07G0298, CDE07G0414, CDE08G0296, CDE09G0608, CDE09G0867, CDE10G0375, CDE10G0389, CDE10G0716, CDE10G0744, CDE10G0745, CDE10G1262, CDE12G0036, CDE12G0569, CDE12G0904

Cell cycle organisation > cytokinesis > cell-plate formation (29):
- CDE03G0371
- CDE12G0469
- CDE09G1443
- CDE06G2656
- CDE02G1553
- CDE02G3068
- CDE02G1272
- CDE04G0732
- CDE09G1153
- CDE02G4494
- CDE02G2651
- CDE05G2115
- CDE11G1105
- CDE12G0476
- CDE02G0302
- CDE11G0299
- CDE06G1315
- CDE12G0886
- CDE02G0402
- CDE11G0922
- CDE05G3399
- CDE05G0203
- CDE06G2158
- CDE04G0817
- CDE04G3245
- CDE02G3602
- CDE04G3224
- CDE01G0239
- CDE05G2454

Cell cycle organisation > cytokinesis > phragmoplast microtubule organization (15):
- CDE11G0077
- CDE04G3651
- CDE12G0304
- CDE06G0362
- CDE06G0840
- CDE09G0433
- CDE02G2416
- CDE02G0637
- CDE04G1679
- CDE09G0116
- CDE06G2599
- CDE04G2747
- CDE10G0915
- CDE06G2703
- CDE12G0940

Cell cycle organisation > cytokinesis > phragmoplast disassembly (11):
- CDE09G0793
- CDE07G0440
- CDE11G0179
- CDE04G0662
- CDE11G0047
- CDE06G1980
- CDE05G2682
- CDE07G0012
- CDE04G1074
- CDE08G0508
- CDE10G0410

Cell cycle organisation > cytokinesis > endoplasmic reticulum (ER) reorganisation (24):
- CDE08G0677
- CDE06G1786
- CDE06G0417
- CDE02G1152
- CDE04G1643
- CDE05G2465
- CDE12G0627
- CDE06G1509
- CDE02G3806
- CDE02G1266
- CDE06G1712
- CDE01G0553
- CDE05G0689
- CDE04G2013
- CDE04G0934
- CDE11G0187
- CDE02G3047
- CDE02G0968
- CDE08G0817
- CDE07G0285
- CDE07G1606
- CDE06G1035
- CDE08G1129
- CDE09G0946
